IMP biosynthesis via salvage pathway in Vibrio cholerae O1 biovar El Tor str. N16961

Class: Purine metabolism. Proteins placed by automatic annotation (unreviewed entries).

Sub-pathway: IMP from hypoxanthine
Step 1 of 1: hypoxanthine phosphoribosyltransferase (EC 2.4.2.8). Genes: VC_0585 (Q9KUD7)
  GMP + diphosphate = guanine + 5-phospho-alpha-D-ribose 1-diphosphate [RHEA:25424]
  IMP + diphosphate = hypoxanthine + 5-phospho-alpha-D-ribose 1-diphosphate [RHEA:17973]

Sub-pathway: IMP from inosine
Step 1 of 1: inosine kinase (EC 2.7.1.73). Genes: gsk (VC_A0801, Q9KLE5)
  inosine + ATP = IMP + ADP + H(+) [RHEA:21140]
  guanosine + ATP = GMP + ADP + H(+) [RHEA:27710]
Step 1 of 1: inosine kinase (EC 2.7.1.73). Genes: gsk (VC_1129, Q9KSX7)
  guanosine + ATP = GMP + ADP + H(+) [RHEA:27710]
  inosine + ATP = IMP + ADP + H(+) [RHEA:21140]
